Arginine degradation

Organism: Sorghum bicolor
Source: Plant Reactome R-SBI-1119289; GO: obsolete L-arginine catabolic process to proline via ornithine (GO:0010121)

Inferred computationally, by protein orthology, from the curated rice pathway; names of forms and residue numbers follow that pathway's proteins.

Part of: Amino acid biosynthesis

Steps, following the curated links (steps without a link are placed after those that make their inputs):

Reaction 1: Conversion of arginine to ornithine
H2O + L-Arg => Urea + L-Orn
Compartment: mitochondrial matrix
Enzyme or catalyst: LOC8057337, arginase activity (EC 3.5.3.1)
Where:
  L-Arg = L-argininium(1+)
  L-Orn = L-ornithinium(1+)
Next: step 2

Reaction 2: Conversion of ornithine to glutamate g-semialdehyde
L-Orn + 2OG => L-Glu5S + L-Glu
Compartment: mitochondrial matrix
Enzyme or catalyst: LOC8062211, L-ornithine transaminase activity (EC 2.6.1.13)
Where:
  2OG = 2-oxoglutarate(2-)
  L-Glu5S = L-glutamic 5-semialdehyde zwitterion
  L-Glu = L-glutamate(1-)

Reaction 3: Conversion of P5C to L-Pro
1PYR-5COOH + NAD(P)H + H+ => L-Pro + NAD(P)+
Compartment: cytosol
Enzyme or catalyst: LOC8081331, pyrroline-5-carboxylate reductase activity (EC 1.5.1.2)
Where:
  1PYR-5COOH = (S)-1-pyrroline-5-carboxylate
  L-Pro = L-proline zwitterion

Reaction 4: Conversion of P5C to glutamate
1PYR-5COOH + NAD+ => NADH + H+ + L-Glu
Compartment: mitochondrial matrix
Enzyme or catalyst: LOC8068986, L-glutamate gamma-semialdehyde dehydrogenase (NAD+) activity (EC 1.2.1.88)

Participating genes (4): LOC8057337, LOC8062211, LOC8068986, LOC8081331